A KEGG organism pathway
Organism: Theileria annulata (Eukaryotes > Protists > Alveolates > Apicomplexans)
Derived from the reference map by orthology, which does not show that the pathway is active here.

[Reactions]
- NADPH + H+ + (2E)-Octadecenoyl-CoA => Stearoyl-CoA. (2E)-Octadecenoyl-CoA + NADPH + H+ <=> Stearoyl-CoA + NADP+ (R07761, EC 1.3.1.93). Catalysed by very-long-chain enoyl-CoA reductase: TA18840.

This pathway is Biosynthesis of unsaturated fatty acids - Theileria annulata.
KEGG pathway tan01040
Class: Metabolism > Lipid metabolism
